MapMan bin: Protein modification > phosphorylation > TKL protein kinase superfamily > LRR-X protein kinase families > protein kinase (LRR-Xb)
Species: Helianthus annuus
Database: MapMan bin assignment (PLAZA 5.0)
Identifier: 18.4.1.10.2
Parent bin: Protein modification > phosphorylation > TKL protein kinase superfamily > LRR-X protein kinase families

Genes assigned to this bin (15):
- HanXRQChr15g0471531
- HanXRQChr16g0502551
- HanXRQChr01g0019791
- HanXRQChr02g0042531
- HanXRQChr05g0157041
- HanXRQChr14g0446031
- HanXRQChr11g0351971
- HanXRQChr02g0058851
- HanXRQChr03g0078841
- HanXRQChr11g0334811
- HanXRQChr14g0462251
- HanXRQChr10g0293931
- HanXRQChr09g0253741
- HanXRQChr16g0526751
- HanXRQChr08g0236721
